# Protein modification > S-glutathionylation

Organism: Arabidopsis thaliana
Source: MapMan bin assignment (MapMan store resource 532)

Protein modification > S-glutathionylation > glutaredoxin (26):
AT4G15670, AT4G15660, ROXY1, ROXY2, AT1G06830, AT4G33040, AT3G62960, AT2G20270, AT5G20500, AT3G62930, GRXC2, AT4G15680, GrxC5, AT3G62950, AT5G18600, GRXC1, AT4G15700, AT2G47870, AT3G21460, AT2G47880, AT5G11930, GRXS13, GRX480, AT4G15690, AT1G03020,
AT2G30540

Identifier: 18.8
Parent bin: Protein modification
Child terms with annotated genes: Protein modification > S-glutathionylation > glutaredoxin (26)
